Glutathione metabolism in Salmonella bongori serovar 66 z41 str SA19983605
Subsystem of AGORA2 Salmonella bongori serovar 66 z41 str SA19983605, a genome-scale metabolic model of Salmonella bongori serovar 66 z41 str SA19983605, version 2.01. It holds 8 reactions and 12 genes.

reaction | equation | compartment | EC | gene rule | PMID
(5-Glutamyl)-peptide:amino-acid 5-glutamyltransferase | L-3-Cyanoalanine + L-glutamate + H+ ⇌ gamma-Glutamyl-beta-cyanoalanine + H2O | cytosol | 2.3.2.2 | LFZ56_RS01400 | -
(5-Glutamyl)-peptide:amino-acid 5-glutamyltransferase | L-3-Cyanoalanine + L-glutamate + 2 H+ → gamma-Glutamyl-3-aminopropiononitrile + CO2 + H2O | cytosol | 2.3.2.2 | LFZ56_RS01400 | -
Alanyl Aminopeptidase (Cys-Gly) | L-cysteinylglycine + H2O → L-cysteine + Glycine | cytosol | 3.4.11.1, 3.4.11.2, 3.4.11.23, 3.4.13.-, 3.4.13.18 | LFZ56_RS17355 or LFZ56_RS19040 or LFZ56_RS06595 or LFZ56_RS13795 or LFZ56_RS17060 or LFZ56_RS06020 or LFZ56_RS18845 | -
Gamma-Glutamylcysteine Synthetase | ATP + L-cysteine + L-glutamate → ADP + gamma-L-Glutamyl-L-cysteine + H+ + phosphate | cytosol | 6.3.2.2 | LFZ56_RS05290 | -
Glutathione Synthetase | ATP + gamma-L-Glutamyl-L-cysteine + Glycine → ADP + Reduced glutathione + H+ + phosphate | cytosol | 6.3.2.3 | LFZ56_RS03910 | -
Glutathione Peroxidase | 2 Reduced glutathione + Hydrogen peroxide → Oxidized glutathione + 2 H2O | cytosol | 1.11.1.9 | LFZ56_RS11985 | -
glutathione disulfide reductase | 2 Reduced glutathione + NADP+ ⇌ Oxidized glutathione + H+ + NADPH | cytosol | 1.8.1.7 | LFZ56_RS01140 | -
Gamma-glutamyltransferase | L-cysteinylglycine + L-glutamate → Reduced glutathione + H2O | cytosol | 2.3.2.2 | LFZ56_RS01400 | -

Genes: LFZ56_RS01400, LFZ56_RS17355, LFZ56_RS19040, LFZ56_RS06595, LFZ56_RS13795, LFZ56_RS17060, LFZ56_RS06020, LFZ56_RS18845, LFZ56_RS05290, LFZ56_RS11985, LFZ56_RS01140, LFZ56_RS03910